Pantothenate/CoA biosynthesis in Pseudorhizobium banfieldiae NT-26

Genome GCF_000967425.1 (Alphaproteobacteria); 4 of 13 orthologous groups present.

- CoaA, Pantothenate kinase (COG1072; EC 2.7.1.33): NT26_RS18440 (WP_052640881.1, 328 aa), NT26_RS18555 (WP_052640907.1, 206 aa)
  (R)-pantothenate + ATP = (R)-4'-phosphopantothenate + ADP + H(+)
- CoaBC, Phosphopantothenoylcysteine synthetase (COG0452; EC 4.1.1.36;EC 6.3.2.5): NT26_RS20385 (WP_052641569.1, 403 aa)
  N-[(R)-4-phosphopantothenoyl]-L-cysteine + H(+) = (R)-4'-phosphopantetheine + CO2; (R)-4'-phosphopantothenate + L-cysteine + CTP = N-[(R)-4-phosphopantothenoyl]-L-cysteine + CMP + diphosphate + H(+)
- CoaD, Phosphopantetheine adenylyltransferase (COG0669; EC 2.7.7.3): NT26_RS08620 (WP_052638393.1, 164 aa)
  (R)-4'-phosphopantetheine + ATP + H(+) = 3'-dephospho-CoA + diphosphate
- CoaE, Dephospho-CoA kinase (COG0237; EC 2.7.1.24): NT26_RS18270 (WP_052640820.1, 202 aa)
  3'-dephospho-CoA + ATP = ADP + CoA + H(+)
Not found in this genome: PanB (COG0413), PanE (COG1893), PanD (COG0853), GadA (COG0076), PanC (COG0414), aPPS (COG1701), PanK (COG5146), PoK (COG1829), CAB4 (COG1019)
